Protein modification > phosphorylation > protein kinase (BUB)
Solanum lycopersicum, MapMan bin assignment (MapMan store resource 539)

Identifier: 18.4.8
Parent bin: Protein modification > phosphorylation

Genes assigned to this bin (1):
- LOC101265455 (mitotic checkpoint serine/threonine-protein kinase BUB1)
